Isopentenyl diphosphate biosynthesis via mevalonate pathway in Sterrhoptilus dennistouni

Class: Isoprenoid biosynthesis. Proteins placed by automatic annotation (unreviewed entries).

Sub-pathway: isopentenyl diphosphate from (R)-mevalonate
Step 1 of 3: mevalonate kinase (EC 2.7.1.36). Genes: Mvk (STEDEN_R10322, A0A7K9S5W6)
  (R)-mevalonate + ATP = (R)-5-phosphomevalonate + ADP + H(+) [RHEA:17065]

Not placed at a step:
Other members. Genes: Pmvk (STEDEN_R03424, A0A7K9RZC4)
